Organism: Paenirhizobium naphthalenivorans. Proteins placed by automatic annotation (unreviewed entries).

Sub-pathway: dTMP from thymine
Step 1 of 2: thymidine phosphorylase (EC 2.4.2.4); pyrimidine-nucleoside phosphorylase (EC 2.4.2.2). Genes: deoA (RNA01_41550, A0A512HP44)
  thymidine + phosphate = 2-deoxy-alpha-D-ribose 1-phosphate + thymine [RHEA:16037]

Pathway: dTMP biosynthesis via salvage pathway (pyrimidine metabolism) in Paenirhizobium naphthalenivorans.
